Sphingolipid metabolism in Dufourea novaeangliae

Class: Lipid metabolism. Proteins placed by automatic annotation (unreviewed entries).

Member. Genes: WN55_00986 (A0A154PDG5)
  sphinganine + octadecanoyl-CoA = N-(octadecanoyl)-sphinganine + CoA + H(+) [RHEA:36547]
Member. Genes: WN55_06422 (A0A154P0V2)
  UDP-alpha-D-xylose + an N-acylsphing-4-enine = a beta-D-xylosyl-(1<->1')-N-acylsphing-4-enine + UDP + H(+) [RHEA:70243]
  N-(9Z-octadecenoyl)-sphing-4-enine + UDP-alpha-D-xylose = beta-D-xylosyl-(1<->1')-N-(9Z-octadecenoyl)-sphing-4-enine + UDP + H(+) [RHEA:70247]
